EMBL GEMs Herbiconiux ginsengi CGMCC 4 3491: Redox Metabolism
Organism: Herbiconiux ginsengi CGMCC 4 3491
3 reactions and 5 genes.
The model file names no subsystems; reactions are grouped by the subsystem or pathway that their identifiers have in BiGG, VMH, KEGG or MetaCyc, so a group may be only a fragment of its pathway.

- Formaldehyde + H2O + NAD+ => Formate + 2 H+ + NADH in the cytosol. Aldehyde dehydrogenase  formaldehyde  NAD (EC 1.2.1.46), encoded by WP_092549725.1 or WP_092551930.1 or WP_092551960.1 or WP_092553380.1.
- Mycothiol (reduced) + Bimane => 2 H+ + Bimane conjugated mycothiol (mtb) in the cytosol. BMNMSHS, no gene assigned.
- ATP + L-Cysteine + 1D-myo-inositol 2-deoxy-D-glucopyranoside => AMP + 2 H+ + Diphosphate + Cys-1D-myo-inositol 2-deoxy-D-glucopyranoside in the cytosol. Cys-1D-myo-inositol 2-deoxy-D-glucopyranoside synthase, encoded by WP_092553114.1.